Organism: Cucumis sativus L.
Source: MapMan bin assignment (PLAZA 5.0)

Genes assigned to this bin (1):
- CsaV3_4G035950

MapMan bin: Amino acid metabolism > biosynthesis > aspartate family > asparagine > omega-amidase
Identifier: 4.1.2.1.4
Parent bin: Amino acid metabolism > biosynthesis > aspartate family > asparagine
